HL.SW.v1.0.G022962 targets (part 2 of 3)
Humulus lupulus, PlantRegMap

Method: promoter scan with the factor's binding motif, no further support

Genes with the motif in their promoter, continued:
HL.SW.v1.0.G003842, HL.SW.v1.0.G031342, HL.SW.v1.0.G041111, HL.SW.v1.0.G017029, HL.SW.v1.0.G036572, HL.SW.v1.0.G032093, HL.SW.v1.0.G029459, HL.SW.v1.0.G046164, HL.SW.v1.0.G012111, HL.SW.v1.0.G015545, HL.SW.v1.0.G031105, HL.SW.v1.0.G007840, HL.SW.v1.0.G039666, HL.SW.v1.0.G005594, HL.SW.v1.0.G010640, HL.SW.v1.0.G024779, HL.SW.v1.0.G023803, HL.SW.v1.0.G004185, HL.SW.v1.0.G021411, HL.SW.v1.0.G008510, HL.SW.v1.0.G028685, HL.SW.v1.0.G032808, HL.SW.v1.0.G040074, HL.SW.v1.0.G013941, HL.SW.v1.0.G025722,
HL.SW.v1.0.G037784, HL.SW.v1.0.G031681, HL.SW.v1.0.G036184, HL.SW.v1.0.G002533, HL.SW.v1.0.G031314, HL.SW.v1.0.G040755, HL.SW.v1.0.G009253, HL.SW.v1.0.G004263, HL.SW.v1.0.G021356, HL.SW.v1.0.G003597, HL.SW.v1.0.G002608, HL.SW.v1.0.G043472, HL.SW.v1.0.G038293, HL.SW.v1.0.G011401, HL.SW.v1.0.G001002, HL.SW.v1.0.G006408, HL.SW.v1.0.G029038, HL.SW.v1.0.G010854, HL.SW.v1.0.G007282, HL.SW.v1.0.G022761, HL.SW.v1.0.G041690, HL.SW.v1.0.G045098, HL.SW.v1.0.G026878, HL.SW.v1.0.G021571, HL.SW.v1.0.G016363,
HL.SW.v1.0.G043993, HL.SW.v1.0.G029754, HL.SW.v1.0.G030728, HL.SW.v1.0.G037616, HL.SW.v1.0.G012213, HL.SW.v1.0.G006160, HL.SW.v1.0.G000641, HL.SW.v1.0.G026992, HL.SW.v1.0.G037055, HL.SW.v1.0.G036346, HL.SW.v1.0.G010026, HL.SW.v1.0.G029732, HL.SW.v1.0.G007956, HL.SW.v1.0.G012755, HL.SW.v1.0.G022548, HL.SW.v1.0.G036585, HL.SW.v1.0.G019119, HL.SW.v1.0.G013986, HL.SW.v1.0.G040865, HL.SW.v1.0.G036242, HL.SW.v1.0.G030983, HL.SW.v1.0.G004909, HL.SW.v1.0.G004176, HL.SW.v1.0.G001385, HL.SW.v1.0.G003684,
HL.SW.v1.0.G012949, HL.SW.v1.0.G030197, HL.SW.v1.0.G039154, HL.SW.v1.0.G019574, HL.SW.v1.0.G038208, HL.SW.v1.0.G024523, HL.SW.v1.0.G043437, HL.SW.v1.0.G017505, HL.SW.v1.0.G041863, HL.SW.v1.0.G015671, HL.SW.v1.0.G040163, HL.SW.v1.0.G014147, HL.SW.v1.0.G027108, HL.SW.v1.0.G022289, HL.SW.v1.0.G031233, HL.SW.v1.0.G002988, HL.SW.v1.0.G005587, HL.SW.v1.0.G038786, HL.SW.v1.0.G033301, HL.SW.v1.0.G021843, HL.SW.v1.0.G010362, HL.SW.v1.0.G037583, HL.SW.v1.0.G032658, HL.SW.v1.0.G012141, HL.SW.v1.0.G028734,
HL.SW.v1.0.G038831, HL.SW.v1.0.G034287, HL.SW.v1.0.G013090, HL.SW.v1.0.G046138, HL.SW.v1.0.G016981, HL.SW.v1.0.G030670, HL.SW.v1.0.G036316, HL.SW.v1.0.G012965, HL.SW.v1.0.G013774, HL.SW.v1.0.G002961, HL.SW.v1.0.G000136, HL.SW.v1.0.G028045, HL.SW.v1.0.G000351, HL.SW.v1.0.G046464, HL.SW.v1.0.G029624, HL.SW.v1.0.G005758, HL.SW.v1.0.G037463, HL.SW.v1.0.G012980, HL.SW.v1.0.G041083, HL.SW.v1.0.G002354, HL.SW.v1.0.G028966, HL.SW.v1.0.G044382, HL.SW.v1.0.G029689, HL.SW.v1.0.G007363, HL.SW.v1.0.G000516,
HL.SW.v1.0.G035043, HL.SW.v1.0.G025385, HL.SW.v1.0.G000972, HL.SW.v1.0.G005484, HL.SW.v1.0.G025746, HL.SW.v1.0.G002316, HL.SW.v1.0.G012393, HL.SW.v1.0.G042545, HL.SW.v1.0.G006760, HL.SW.v1.0.G035913, HL.SW.v1.0.G044428, HL.SW.v1.0.G023469, HL.SW.v1.0.G017726, HL.SW.v1.0.G004785, HL.SW.v1.0.G034600, HL.SW.v1.0.G000945, HL.SW.v1.0.G034128, HL.SW.v1.0.G041889, HL.SW.v1.0.G008961, HL.SW.v1.0.G026985, HL.SW.v1.0.G041049, HL.SW.v1.0.G004885, HL.SW.v1.0.G031536, HL.SW.v1.0.G036860, HL.SW.v1.0.G036299,
HL.SW.v1.0.G027221, HL.SW.v1.0.G011128, HL.SW.v1.0.G040550, HL.SW.v1.0.G044683, HL.SW.v1.0.G038537, HL.SW.v1.0.G040340, HL.SW.v1.0.G018138, HL.SW.v1.0.G025447, HL.SW.v1.0.G025443, HL.SW.v1.0.G013242, HL.SW.v1.0.G019268, HL.SW.v1.0.G042644, HL.SW.v1.0.G008213, HL.SW.v1.0.G040126, HL.SW.v1.0.G020802, HL.SW.v1.0.G012903, HL.SW.v1.0.G018117, HL.SW.v1.0.G020312, HL.SW.v1.0.G041719, HL.SW.v1.0.G003412, HL.SW.v1.0.G036303, HL.SW.v1.0.G003191, HL.SW.v1.0.G045324, HL.SW.v1.0.G009030, HL.SW.v1.0.G027703,
HL.SW.v1.0.G042783, HL.SW.v1.0.G005443, HL.SW.v1.0.G004548, HL.SW.v1.0.G011881, HL.SW.v1.0.G031127, HL.SW.v1.0.G022161, HL.SW.v1.0.G006650, HL.SW.v1.0.G022891, HL.SW.v1.0.G040674, HL.SW.v1.0.G045279, HL.SW.v1.0.G013908, HL.SW.v1.0.G027866, HL.SW.v1.0.G003062, HL.SW.v1.0.G024329, HL.SW.v1.0.G000093, HL.SW.v1.0.G023625, HL.SW.v1.0.G008622, HL.SW.v1.0.G019025, HL.SW.v1.0.G014329, HL.SW.v1.0.G043534, HL.SW.v1.0.G045765, HL.SW.v1.0.G034712, HL.SW.v1.0.G021396, HL.SW.v1.0.G031896, HL.SW.v1.0.G004425,
HL.SW.v1.0.G007877, HL.SW.v1.0.G026437, HL.SW.v1.0.G038649, HL.SW.v1.0.G012732, HL.SW.v1.0.G011126, HL.SW.v1.0.G000710, HL.SW.v1.0.G010479, HL.SW.v1.0.G038025, HL.SW.v1.0.G045085, HL.SW.v1.0.G039648, HL.SW.v1.0.G018678, HL.SW.v1.0.G027493, HL.SW.v1.0.G020095, HL.SW.v1.0.G045331, HL.SW.v1.0.G038612, HL.SW.v1.0.G012988, HL.SW.v1.0.G019987, HL.SW.v1.0.G022571, HL.SW.v1.0.G016299, HL.SW.v1.0.G020197, HL.SW.v1.0.G032323, HL.SW.v1.0.G004110, HL.SW.v1.0.G011999, HL.SW.v1.0.G015827, HL.SW.v1.0.G023923,
HL.SW.v1.0.G008678, HL.SW.v1.0.G019376, HL.SW.v1.0.G009511, HL.SW.v1.0.G031526, HL.SW.v1.0.G037099, HL.SW.v1.0.G028730, HL.SW.v1.0.G012300, HL.SW.v1.0.G017091, HL.SW.v1.0.G023936, HL.SW.v1.0.G021134, HL.SW.v1.0.G032857, HL.SW.v1.0.G028611, HL.SW.v1.0.G008910, HL.SW.v1.0.G046610, HL.SW.v1.0.G036789, HL.SW.v1.0.G028497, HL.SW.v1.0.G017372, HL.SW.v1.0.G044864, HL.SW.v1.0.G024885, HL.SW.v1.0.G013677, HL.SW.v1.0.G012938, HL.SW.v1.0.G021634, HL.SW.v1.0.G032668, HL.SW.v1.0.G045830, HL.SW.v1.0.G042754,
HL.SW.v1.0.G046335, HL.SW.v1.0.G045993, HL.SW.v1.0.G030089, HL.SW.v1.0.G044961, HL.SW.v1.0.G003224, HL.SW.v1.0.G037312, HL.SW.v1.0.G040647, HL.SW.v1.0.G032226, HL.SW.v1.0.G019490, HL.SW.v1.0.G019252, HL.SW.v1.0.G000587, HL.SW.v1.0.G033340, HL.SW.v1.0.G013097, HL.SW.v1.0.G041233, HL.SW.v1.0.G029128, HL.SW.v1.0.G002855, HL.SW.v1.0.G040030, HL.SW.v1.0.G025687, HL.SW.v1.0.G020745, HL.SW.v1.0.G039932, HL.SW.v1.0.G005861, HL.SW.v1.0.G043590, HL.SW.v1.0.G018406, HL.SW.v1.0.G027757, HL.SW.v1.0.G012887,
HL.SW.v1.0.G018823, HL.SW.v1.0.G019249, HL.SW.v1.0.G002867, HL.SW.v1.0.G004773, HL.SW.v1.0.G040025, HL.SW.v1.0.G009492, HL.SW.v1.0.G012015, HL.SW.v1.0.G037400, HL.SW.v1.0.G038502, HL.SW.v1.0.G018618, HL.SW.v1.0.G008235, HL.SW.v1.0.G004438, HL.SW.v1.0.G017925, HL.SW.v1.0.G026876, HL.SW.v1.0.G041866, HL.SW.v1.0.G005812, HL.SW.v1.0.G015432, HL.SW.v1.0.G023873, HL.SW.v1.0.G018508, HL.SW.v1.0.G018431, HL.SW.v1.0.G023500, HL.SW.v1.0.G019355, HL.SW.v1.0.G046242, HL.SW.v1.0.G012828, HL.SW.v1.0.G042784,
HL.SW.v1.0.G046552, HL.SW.v1.0.G015768, HL.SW.v1.0.G012245, HL.SW.v1.0.G036315, HL.SW.v1.0.G038466, HL.SW.v1.0.G028463, HL.SW.v1.0.G014637, HL.SW.v1.0.G025697, HL.SW.v1.0.G032491, HL.SW.v1.0.G006453, HL.SW.v1.0.G035367, HL.SW.v1.0.G018100, HL.SW.v1.0.G028585, HL.SW.v1.0.G023715, HL.SW.v1.0.G010625, HL.SW.v1.0.G015783, HL.SW.v1.0.G002185, HL.SW.v1.0.G027827, HL.SW.v1.0.G016466, HL.SW.v1.0.G043013, HL.SW.v1.0.G012639, HL.SW.v1.0.G014067, HL.SW.v1.0.G027463, HL.SW.v1.0.G040257, HL.SW.v1.0.G039482,
HL.SW.v1.0.G001128, HL.SW.v1.0.G011244, HL.SW.v1.0.G020162, HL.SW.v1.0.G044944, HL.SW.v1.0.G013933, HL.SW.v1.0.G031165, HL.SW.v1.0.G003363, HL.SW.v1.0.G038382, HL.SW.v1.0.G005054, HL.SW.v1.0.G003168, HL.SW.v1.0.G032469, HL.SW.v1.0.G002611, HL.SW.v1.0.G045427, HL.SW.v1.0.G020102, HL.SW.v1.0.G013476, HL.SW.v1.0.G033453, HL.SW.v1.0.G038095, HL.SW.v1.0.G023471, HL.SW.v1.0.G008706, HL.SW.v1.0.G017389, HL.SW.v1.0.G018328, HL.SW.v1.0.G010036, HL.SW.v1.0.G043526, HL.SW.v1.0.G024038, HL.SW.v1.0.G022469,
HL.SW.v1.0.G006189, HL.SW.v1.0.G007884, HL.SW.v1.0.G014567, HL.SW.v1.0.G012398, HL.SW.v1.0.G017254, HL.SW.v1.0.G032619, HL.SW.v1.0.G038049, HL.SW.v1.0.G042185, HL.SW.v1.0.G034317, HL.SW.v1.0.G034999, HL.SW.v1.0.G031531, HL.SW.v1.0.G028919, HL.SW.v1.0.G012357, HL.SW.v1.0.G014355, HL.SW.v1.0.G005852, HL.SW.v1.0.G002352, HL.SW.v1.0.G015626, HL.SW.v1.0.G040315, HL.SW.v1.0.G035070, HL.SW.v1.0.G020950, HL.SW.v1.0.G018702, HL.SW.v1.0.G022268, HL.SW.v1.0.G015616, HL.SW.v1.0.G009969, HL.SW.v1.0.G008930,
HL.SW.v1.0.G027131, HL.SW.v1.0.G038225, HL.SW.v1.0.G046498, HL.SW.v1.0.G010329, HL.SW.v1.0.G015270, HL.SW.v1.0.G025078, HL.SW.v1.0.G039081, HL.SW.v1.0.G036610, HL.SW.v1.0.G017994, HL.SW.v1.0.G028604, HL.SW.v1.0.G035132, HL.SW.v1.0.G013208, HL.SW.v1.0.G007740, HL.SW.v1.0.G044530, HL.SW.v1.0.G003696, HL.SW.v1.0.G011446, HL.SW.v1.0.G028756, HL.SW.v1.0.G042082, HL.SW.v1.0.G034681, HL.SW.v1.0.G013292, HL.SW.v1.0.G031400, HL.SW.v1.0.G014745, HL.SW.v1.0.G000679, HL.SW.v1.0.G012983, HL.SW.v1.0.G045225,
HL.SW.v1.0.G004407, HL.SW.v1.0.G041112, HL.SW.v1.0.G029910, HL.SW.v1.0.G005611, HL.SW.v1.0.G019512, HL.SW.v1.0.G036657, HL.SW.v1.0.G013690, HL.SW.v1.0.G005803, HL.SW.v1.0.G040424, HL.SW.v1.0.G034960, HL.SW.v1.0.G035559, HL.SW.v1.0.G042369, HL.SW.v1.0.G012863, HL.SW.v1.0.G027607, HL.SW.v1.0.G036250, HL.SW.v1.0.G004063, HL.SW.v1.0.G011231, HL.SW.v1.0.G035906, HL.SW.v1.0.G004588, HL.SW.v1.0.G009110, HL.SW.v1.0.G025559, HL.SW.v1.0.G042171, HL.SW.v1.0.G019322, HL.SW.v1.0.G026035, HL.SW.v1.0.G007671,
HL.SW.v1.0.G000088, HL.SW.v1.0.G015080, HL.SW.v1.0.G015206, HL.SW.v1.0.G035397, HL.SW.v1.0.G019755, HL.SW.v1.0.G027780, HL.SW.v1.0.G010676, HL.SW.v1.0.G006626, HL.SW.v1.0.G005985, HL.SW.v1.0.G038792, HL.SW.v1.0.G034216, HL.SW.v1.0.G013404, HL.SW.v1.0.G032050, HL.SW.v1.0.G017944, HL.SW.v1.0.G015598, HL.SW.v1.0.G001444, HL.SW.v1.0.G024156, HL.SW.v1.0.G026504, HL.SW.v1.0.G012230, HL.SW.v1.0.G007556, HL.SW.v1.0.G020588, HL.SW.v1.0.G020739, HL.SW.v1.0.G027804, HL.SW.v1.0.G026880, HL.SW.v1.0.G000958,
HL.SW.v1.0.G021608, HL.SW.v1.0.G009437, HL.SW.v1.0.G034419, HL.SW.v1.0.G033119, HL.SW.v1.0.G034229, HL.SW.v1.0.G009266, HL.SW.v1.0.G031099, HL.SW.v1.0.G026370, HL.SW.v1.0.G038845, HL.SW.v1.0.G001028, HL.SW.v1.0.G008911, HL.SW.v1.0.G013252, HL.SW.v1.0.G003825, HL.SW.v1.0.G009360, HL.SW.v1.0.G046564, HL.SW.v1.0.G037399, HL.SW.v1.0.G020071, HL.SW.v1.0.G018667, HL.SW.v1.0.G000894, HL.SW.v1.0.G033858, HL.SW.v1.0.G032116, HL.SW.v1.0.G015984, HL.SW.v1.0.G008356, HL.SW.v1.0.G007656, HL.SW.v1.0.G042782,
HL.SW.v1.0.G005480, HL.SW.v1.0.G042813, HL.SW.v1.0.G027165, HL.SW.v1.0.G003763, HL.SW.v1.0.G014473, HL.SW.v1.0.G004826, HL.SW.v1.0.G031209, HL.SW.v1.0.G040311, HL.SW.v1.0.G037484, HL.SW.v1.0.G025270, HL.SW.v1.0.G024510, HL.SW.v1.0.G000822, HL.SW.v1.0.G029492, HL.SW.v1.0.G024349, HL.SW.v1.0.G010058, HL.SW.v1.0.G046588, HL.SW.v1.0.G033568, HL.SW.v1.0.G037336, HL.SW.v1.0.G000518, HL.SW.v1.0.G032259, HL.SW.v1.0.G031639, HL.SW.v1.0.G038691, HL.SW.v1.0.G034207, HL.SW.v1.0.G005251, HL.SW.v1.0.G044869,
HL.SW.v1.0.G008478, HL.SW.v1.0.G007675, HL.SW.v1.0.G024773, HL.SW.v1.0.G046169, HL.SW.v1.0.G024333, HL.SW.v1.0.G034155, HL.SW.v1.0.G034178, HL.SW.v1.0.G030805, HL.SW.v1.0.G019663, HL.SW.v1.0.G036562, HL.SW.v1.0.G018087, HL.SW.v1.0.G016582, HL.SW.v1.0.G035784, HL.SW.v1.0.G045449, HL.SW.v1.0.G018193, HL.SW.v1.0.G031513, HL.SW.v1.0.G045491, HL.SW.v1.0.G040715, HL.SW.v1.0.G036891, HL.SW.v1.0.G042470, HL.SW.v1.0.G014900, HL.SW.v1.0.G004740, HL.SW.v1.0.G044430, HL.SW.v1.0.G044909, HL.SW.v1.0.G011436,
HL.SW.v1.0.G041928, HL.SW.v1.0.G005736, HL.SW.v1.0.G027428, HL.SW.v1.0.G035391, HL.SW.v1.0.G011094, HL.SW.v1.0.G027267, HL.SW.v1.0.G016894, HL.SW.v1.0.G000561, HL.SW.v1.0.G040376, HL.SW.v1.0.G003130, HL.SW.v1.0.G006599, HL.SW.v1.0.G022816, HL.SW.v1.0.G003724, HL.SW.v1.0.G040672, HL.SW.v1.0.G010232, HL.SW.v1.0.G011907, HL.SW.v1.0.G040009, HL.SW.v1.0.G037417, HL.SW.v1.0.G037107, HL.SW.v1.0.G042103, HL.SW.v1.0.G002201, HL.SW.v1.0.G045363, HL.SW.v1.0.G038772, HL.SW.v1.0.G008283, HL.SW.v1.0.G020458,
HL.SW.v1.0.G002231, HL.SW.v1.0.G006149, HL.SW.v1.0.G042947, HL.SW.v1.0.G002077, HL.SW.v1.0.G042979, HL.SW.v1.0.G040219, HL.SW.v1.0.G031142, HL.SW.v1.0.G007261, HL.SW.v1.0.G023068, HL.SW.v1.0.G014388, HL.SW.v1.0.G038201, HL.SW.v1.0.G022719, HL.SW.v1.0.G019186, HL.SW.v1.0.G004032, HL.SW.v1.0.G000624, HL.SW.v1.0.G029745, HL.SW.v1.0.G023050, HL.SW.v1.0.G033324, HL.SW.v1.0.G015393, HL.SW.v1.0.G028683, HL.SW.v1.0.G015383, HL.SW.v1.0.G026349, HL.SW.v1.0.G008616, HL.SW.v1.0.G005455, HL.SW.v1.0.G036231,
HL.SW.v1.0.G008411, HL.SW.v1.0.G027905, HL.SW.v1.0.G020406, HL.SW.v1.0.G041946, HL.SW.v1.0.G026590, HL.SW.v1.0.G045847, HL.SW.v1.0.G031955, HL.SW.v1.0.G015331, HL.SW.v1.0.G000860, HL.SW.v1.0.G032985, HL.SW.v1.0.G029002, HL.SW.v1.0.G037918, HL.SW.v1.0.G025159, HL.SW.v1.0.G017769, HL.SW.v1.0.G016362, HL.SW.v1.0.G001850, HL.SW.v1.0.G037300, HL.SW.v1.0.G026399, HL.SW.v1.0.G015147, HL.SW.v1.0.G033375, HL.SW.v1.0.G026593, HL.SW.v1.0.G038498, HL.SW.v1.0.G044317, HL.SW.v1.0.G041319, HL.SW.v1.0.G000715,
HL.SW.v1.0.G009535, HL.SW.v1.0.G001204, HL.SW.v1.0.G041766, HL.SW.v1.0.G007574, HL.SW.v1.0.G001600, HL.SW.v1.0.G030727, HL.SW.v1.0.G006684, HL.SW.v1.0.G041149, HL.SW.v1.0.G045608, HL.SW.v1.0.G000234, HL.SW.v1.0.G026133, HL.SW.v1.0.G032831, HL.SW.v1.0.G006764, HL.SW.v1.0.G033797, HL.SW.v1.0.G040573, HL.SW.v1.0.G021544, HL.SW.v1.0.G004366, HL.SW.v1.0.G013948, HL.SW.v1.0.G043383, HL.SW.v1.0.G034700, HL.SW.v1.0.G015188, HL.SW.v1.0.G042174, HL.SW.v1.0.G022075, HL.SW.v1.0.G032645, HL.SW.v1.0.G026373,
HL.SW.v1.0.G029809, HL.SW.v1.0.G026458, HL.SW.v1.0.G024686, HL.SW.v1.0.G007024, HL.SW.v1.0.G019299, HL.SW.v1.0.G029543, HL.SW.v1.0.G013835, HL.SW.v1.0.G041879, HL.SW.v1.0.G023828, HL.SW.v1.0.G025540, HL.SW.v1.0.G024155, HL.SW.v1.0.G002567, HL.SW.v1.0.G002987, HL.SW.v1.0.G016876, HL.SW.v1.0.G004280, HL.SW.v1.0.G013469, HL.SW.v1.0.G045573, HL.SW.v1.0.G024328, HL.SW.v1.0.G006115, HL.SW.v1.0.G017943, HL.SW.v1.0.G034778, HL.SW.v1.0.G033804, HL.SW.v1.0.G023587, HL.SW.v1.0.G036846, HL.SW.v1.0.G039013,
HL.SW.v1.0.G029758, HL.SW.v1.0.G021337, HL.SW.v1.0.G005402, HL.SW.v1.0.G023100, HL.SW.v1.0.G042788, HL.SW.v1.0.G003365, HL.SW.v1.0.G032381, HL.SW.v1.0.G018729, HL.SW.v1.0.G022423, HL.SW.v1.0.G023227, HL.SW.v1.0.G030714, HL.SW.v1.0.G043035, HL.SW.v1.0.G007471, HL.SW.v1.0.G025301, HL.SW.v1.0.G025247, HL.SW.v1.0.G017538, HL.SW.v1.0.G039056, HL.SW.v1.0.G019969, HL.SW.v1.0.G025680, HL.SW.v1.0.G044407, HL.SW.v1.0.G043806, HL.SW.v1.0.G004252, HL.SW.v1.0.G044427, HL.SW.v1.0.G027723, HL.SW.v1.0.G004352,
HL.SW.v1.0.G037476, HL.SW.v1.0.G039930, HL.SW.v1.0.G009161, HL.SW.v1.0.G022787, HL.SW.v1.0.G020401, HL.SW.v1.0.G015929, HL.SW.v1.0.G014595, HL.SW.v1.0.G046406, HL.SW.v1.0.G003048, HL.SW.v1.0.G004668, HL.SW.v1.0.G031486, HL.SW.v1.0.G020761, HL.SW.v1.0.G015330, HL.SW.v1.0.G031854, HL.SW.v1.0.G001490, HL.SW.v1.0.G026852, HL.SW.v1.0.G014411, HL.SW.v1.0.G007202, HL.SW.v1.0.G021580, HL.SW.v1.0.G020921, HL.SW.v1.0.G040252, HL.SW.v1.0.G028985, HL.SW.v1.0.G025238, HL.SW.v1.0.G032810, HL.SW.v1.0.G020920,
HL.SW.v1.0.G000205, HL.SW.v1.0.G040625, HL.SW.v1.0.G001321, HL.SW.v1.0.G007384, HL.SW.v1.0.G014131, HL.SW.v1.0.G032716, HL.SW.v1.0.G014899, HL.SW.v1.0.G038310, HL.SW.v1.0.G006958, HL.SW.v1.0.G034269, HL.SW.v1.0.G015677, HL.SW.v1.0.G010034, HL.SW.v1.0.G003504, HL.SW.v1.0.G028340, HL.SW.v1.0.G022477, HL.SW.v1.0.G037913, HL.SW.v1.0.G021575, HL.SW.v1.0.G020237, HL.SW.v1.0.G017322, HL.SW.v1.0.G010103, HL.SW.v1.0.G038044, HL.SW.v1.0.G045424, HL.SW.v1.0.G009496, HL.SW.v1.0.G005202, HL.SW.v1.0.G027907,
HL.SW.v1.0.G028234, HL.SW.v1.0.G023892, HL.SW.v1.0.G010769, HL.SW.v1.0.G030238, HL.SW.v1.0.G045607, HL.SW.v1.0.G040226, HL.SW.v1.0.G032879, HL.SW.v1.0.G017626, HL.SW.v1.0.G032374, HL.SW.v1.0.G035189, HL.SW.v1.0.G029980, HL.SW.v1.0.G023648, HL.SW.v1.0.G018216, HL.SW.v1.0.G040595, HL.SW.v1.0.G011485, HL.SW.v1.0.G022449, HL.SW.v1.0.G014871, HL.SW.v1.0.G038151, HL.SW.v1.0.G043474, HL.SW.v1.0.G039231, HL.SW.v1.0.G014201, HL.SW.v1.0.G009613, HL.SW.v1.0.G029823, HL.SW.v1.0.G027802, HL.SW.v1.0.G014687,
HL.SW.v1.0.G018872, HL.SW.v1.0.G013934, HL.SW.v1.0.G036684, HL.SW.v1.0.G030061, HL.SW.v1.0.G022739, HL.SW.v1.0.G045474, HL.SW.v1.0.G030561, HL.SW.v1.0.G005805, HL.SW.v1.0.G045143, HL.SW.v1.0.G015922, HL.SW.v1.0.G006847, HL.SW.v1.0.G010117, HL.SW.v1.0.G030527, HL.SW.v1.0.G013236, HL.SW.v1.0.G028606, HL.SW.v1.0.G002685, HL.SW.v1.0.G042064, HL.SW.v1.0.G045642, HL.SW.v1.0.G019930, HL.SW.v1.0.G017978, HL.SW.v1.0.G023859, HL.SW.v1.0.G026024, HL.SW.v1.0.G001011, HL.SW.v1.0.G037787, HL.SW.v1.0.G033323,
HL.SW.v1.0.G032494, HL.SW.v1.0.G033573, HL.SW.v1.0.G003524, HL.SW.v1.0.G017929, HL.SW.v1.0.G034684, HL.SW.v1.0.G043294, HL.SW.v1.0.G033721, HL.SW.v1.0.G021708, HL.SW.v1.0.G033831, HL.SW.v1.0.G002609, HL.SW.v1.0.G006271, HL.SW.v1.0.G043471, HL.SW.v1.0.G014753, HL.SW.v1.0.G026947, HL.SW.v1.0.G005382, HL.SW.v1.0.G026311, HL.SW.v1.0.G002829, HL.SW.v1.0.G030810, HL.SW.v1.0.G042614, HL.SW.v1.0.G000062, HL.SW.v1.0.G011556, HL.SW.v1.0.G039194, HL.SW.v1.0.G022552, HL.SW.v1.0.G008816, HL.SW.v1.0.G042910,
HL.SW.v1.0.G028635, HL.SW.v1.0.G043092, HL.SW.v1.0.G041287, HL.SW.v1.0.G013892, HL.SW.v1.0.G044623, HL.SW.v1.0.G019087, HL.SW.v1.0.G028096, HL.SW.v1.0.G040891, HL.SW.v1.0.G007557, HL.SW.v1.0.G034985, HL.SW.v1.0.G046379, HL.SW.v1.0.G029095, HL.SW.v1.0.G034565, HL.SW.v1.0.G045163, HL.SW.v1.0.G022624, HL.SW.v1.0.G025031, HL.SW.v1.0.G027392, HL.SW.v1.0.G045562, HL.SW.v1.0.G017153, HL.SW.v1.0.G012518, HL.SW.v1.0.G021961, HL.SW.v1.0.G036541, HL.SW.v1.0.G038302, HL.SW.v1.0.G018533, HL.SW.v1.0.G004226,
HL.SW.v1.0.G022078, HL.SW.v1.0.G020253, HL.SW.v1.0.G037301, HL.SW.v1.0.G030454, HL.SW.v1.0.G006799, HL.SW.v1.0.G013212, HL.SW.v1.0.G005931, HL.SW.v1.0.G026945, HL.SW.v1.0.G004489, HL.SW.v1.0.G018434, HL.SW.v1.0.G024484, HL.SW.v1.0.G013974, HL.SW.v1.0.G006406, HL.SW.v1.0.G003254, HL.SW.v1.0.G006687, HL.SW.v1.0.G015601, HL.SW.v1.0.G044100, HL.SW.v1.0.G018242, HL.SW.v1.0.G045475, HL.SW.v1.0.G036962, HL.SW.v1.0.G038990, HL.SW.v1.0.G025148, HL.SW.v1.0.G018094, HL.SW.v1.0.G043879, HL.SW.v1.0.G027654,
HL.SW.v1.0.G000433, HL.SW.v1.0.G003961, HL.SW.v1.0.G030534, HL.SW.v1.0.G030381, HL.SW.v1.0.G042962, HL.SW.v1.0.G014754, HL.SW.v1.0.G044166, HL.SW.v1.0.G036515, HL.SW.v1.0.G040298, HL.SW.v1.0.G037106, HL.SW.v1.0.G018356, HL.SW.v1.0.G046263, HL.SW.v1.0.G024165, HL.SW.v1.0.G031377, HL.SW.v1.0.G039645, HL.SW.v1.0.G031426, HL.SW.v1.0.G035885, HL.SW.v1.0.G007464, HL.SW.v1.0.G006099, HL.SW.v1.0.G013649, HL.SW.v1.0.G039291, HL.SW.v1.0.G044305, HL.SW.v1.0.G035248, HL.SW.v1.0.G043409, HL.SW.v1.0.G009430,
HL.SW.v1.0.G031016, HL.SW.v1.0.G028989, HL.SW.v1.0.G031993, HL.SW.v1.0.G007025, HL.SW.v1.0.G002289, HL.SW.v1.0.G011770, HL.SW.v1.0.G029437, HL.SW.v1.0.G025739, HL.SW.v1.0.G011967, HL.SW.v1.0.G002249, HL.SW.v1.0.G025464, HL.SW.v1.0.G018892, HL.SW.v1.0.G044793, HL.SW.v1.0.G026294, HL.SW.v1.0.G000349, HL.SW.v1.0.G008759, HL.SW.v1.0.G027561, HL.SW.v1.0.G033856, HL.SW.v1.0.G016723, HL.SW.v1.0.G002897, HL.SW.v1.0.G010955, HL.SW.v1.0.G035529, HL.SW.v1.0.G041518, HL.SW.v1.0.G034814, HL.SW.v1.0.G044196,
HL.SW.v1.0.G022384, HL.SW.v1.0.G003337, HL.SW.v1.0.G001766, HL.SW.v1.0.G010964, HL.SW.v1.0.G032765, HL.SW.v1.0.G040639, HL.SW.v1.0.G025058, HL.SW.v1.0.G023935, HL.SW.v1.0.G031724, HL.SW.v1.0.G025146, HL.SW.v1.0.G013284, HL.SW.v1.0.G016364, HL.SW.v1.0.G041936, HL.SW.v1.0.G020241, HL.SW.v1.0.G046216, HL.SW.v1.0.G024086, HL.SW.v1.0.G012795, HL.SW.v1.0.G024584, HL.SW.v1.0.G000204, HL.SW.v1.0.G007317, HL.SW.v1.0.G039361, HL.SW.v1.0.G036181, HL.SW.v1.0.G011457, HL.SW.v1.0.G021347, HL.SW.v1.0.G013381,
HL.SW.v1.0.G025979, HL.SW.v1.0.G001515, HL.SW.v1.0.G012835, HL.SW.v1.0.G001856, HL.SW.v1.0.G026314, HL.SW.v1.0.G044843, HL.SW.v1.0.G027903, HL.SW.v1.0.G012327, HL.SW.v1.0.G021299, HL.SW.v1.0.G004307, HL.SW.v1.0.G046430, HL.SW.v1.0.G023205, HL.SW.v1.0.G028049, HL.SW.v1.0.G007130, HL.SW.v1.0.G011554, HL.SW.v1.0.G003858, HL.SW.v1.0.G041701, HL.SW.v1.0.G021718, HL.SW.v1.0.G000283, HL.SW.v1.0.G023758, HL.SW.v1.0.G023474, HL.SW.v1.0.G012148, HL.SW.v1.0.G006422, HL.SW.v1.0.G041340, HL.SW.v1.0.G041680,
HL.SW.v1.0.G030352, HL.SW.v1.0.G037343, HL.SW.v1.0.G033613, HL.SW.v1.0.G026957, HL.SW.v1.0.G021367, HL.SW.v1.0.G007958, HL.SW.v1.0.G036276, HL.SW.v1.0.G040159, HL.SW.v1.0.G034060, HL.SW.v1.0.G043552, HL.SW.v1.0.G023129, HL.SW.v1.0.G017913, HL.SW.v1.0.G012753, HL.SW.v1.0.G033881, HL.SW.v1.0.G017245, HL.SW.v1.0.G021595, HL.SW.v1.0.G043992, HL.SW.v1.0.G002866, HL.SW.v1.0.G034286, HL.SW.v1.0.G004994, HL.SW.v1.0.G044588, HL.SW.v1.0.G026881, HL.SW.v1.0.G045364, HL.SW.v1.0.G030838, HL.SW.v1.0.G040995,
HL.SW.v1.0.G020496, HL.SW.v1.0.G036289, HL.SW.v1.0.G024415, HL.SW.v1.0.G013798, HL.SW.v1.0.G021359, HL.SW.v1.0.G000178, HL.SW.v1.0.G031603, HL.SW.v1.0.G039841, HL.SW.v1.0.G003886, HL.SW.v1.0.G038412, HL.SW.v1.0.G020139, HL.SW.v1.0.G010125, HL.SW.v1.0.G012784, HL.SW.v1.0.G040681, HL.SW.v1.0.G033504, HL.SW.v1.0.G009662, HL.SW.v1.0.G008266, HL.SW.v1.0.G028224, HL.SW.v1.0.G012451, HL.SW.v1.0.G016177, HL.SW.v1.0.G008222, HL.SW.v1.0.G012814, HL.SW.v1.0.G037304, HL.SW.v1.0.G031725, HL.SW.v1.0.G019624,
HL.SW.v1.0.G027461, HL.SW.v1.0.G012358, HL.SW.v1.0.G035532, HL.SW.v1.0.G023299, HL.SW.v1.0.G006129, HL.SW.v1.0.G016763, HL.SW.v1.0.G039874, HL.SW.v1.0.G043510, HL.SW.v1.0.G017023, HL.SW.v1.0.G029231, HL.SW.v1.0.G041991, HL.SW.v1.0.G038683, HL.SW.v1.0.G026952, HL.SW.v1.0.G005324, HL.SW.v1.0.G008403, HL.SW.v1.0.G002471, HL.SW.v1.0.G015657, HL.SW.v1.0.G045306, HL.SW.v1.0.G037944, HL.SW.v1.0.G017078, HL.SW.v1.0.G037241, HL.SW.v1.0.G042494, HL.SW.v1.0.G015219, HL.SW.v1.0.G000111, HL.SW.v1.0.G005907,
HL.SW.v1.0.G023058, HL.SW.v1.0.G006360, HL.SW.v1.0.G006901, HL.SW.v1.0.G025874, HL.SW.v1.0.G001797, HL.SW.v1.0.G026006, HL.SW.v1.0.G010285, HL.SW.v1.0.G016454, HL.SW.v1.0.G010934, HL.SW.v1.0.G003596, HL.SW.v1.0.G012244, HL.SW.v1.0.G035525, HL.SW.v1.0.G035272, HL.SW.v1.0.G028460, HL.SW.v1.0.G043111, HL.SW.v1.0.G044579, HL.SW.v1.0.G001042, HL.SW.v1.0.G015773, HL.SW.v1.0.G000987, HL.SW.v1.0.G040917, HL.SW.v1.0.G037034, HL.SW.v1.0.G041568, HL.SW.v1.0.G045387, HL.SW.v1.0.G041655, HL.SW.v1.0.G040031
